Organism: Canis lupus familiaris

Ligands in cell-cell communication lists:
GRP (Gastrin-releasing peptide): listed by ConnectomeDB2025; inferred from the human pair; PMID 19463875, 7838118
NMB: listed by ConnectomeDB2025; inferred from the human pair; PMID 1720612

Receptor: GRPR